Streptomycin biosynthesis - Stakelama saccharophila
KEGG pathway ssaa00521
Organism: Stakelama saccharophila (Prokaryotes > Bacteria > Alphaproteobacteria > Stakelama)
Projected from a reference pathway through KEGG orthologs, so not all of it need apply to this organism.
Only part of this genome's gene assignments is listed here.
Class: Metabolism > Biosynthesis of other secondary metabolites

[dTDP-L-Rha biosynthesis, Glc-1P => dTDP-L-Rha (module M00793, partly present)]
Step 1: D-Glucose 1-phosphate => dTDP-glucose. dTTP + D-Glucose 1-phosphate <=> Diphosphate + dTDP-glucose (R02328, EC 2.7.7.24). Catalysed by glucose-1-phosphate thymidylyltransferase: rfbA (RPR59_11210).
Step 2: dTDP-glucose => dTDP-4-oxo-6-deoxy-D-glucose. dTDP-glucose <=> dTDP-4-oxo-6-deoxy-D-glucose + H2O (R06513, EC 4.2.1.46). Catalysed by dTDP-glucose 4,6-dehydratase: rfbB (RPR59_11215).
Step 3: dTDP-4-oxo-6-deoxy-D-glucose => dTDP-4-dehydro-beta-L-rhamnose. Reaction R06514.
Step 4: dTDP-4-dehydro-beta-L-rhamnose => dTDP-L-rhamnose. Reaction R02777.

[Further reactions]
- D-Glucose => D-Glucose 6-phosphate. ATP + D-Glucose <=> ADP + D-Glucose 6-phosphate (R00299, EC 2.7.1.2). Catalysed by glucokinase: glk (RPR59_08145).
